EMBL GEMs Vibrio mexicanus CAIM 1540, a genome-scale metabolic model of Vibrio mexicanus CAIM 1540: subsystems with one or two reactions
The model file names no subsystems; reactions are grouped by the subsystem or pathway that their identifiers have in BiGG, VMH, KEGG or MetaCyc, so a group may be only a fragment of its pathway.

- 4-Aminobutanal + H2O + NADP+ → 4-Aminobutanoate + 2 H+ + NADPH in the cytosol. 4-Aminobutyraldehyde:NAD+ oxidoreductase (EC 1.2.1.3), encoded by WP_075202543.1.
Subsystem: Urea cycle and metabolism of amino groups

- CoA + H2O → 2 H+ + Pantetheine 4'-phosphate + Adenosine 3',5'-bisphosphate in the cytosol. Acyl Carrier Protein Synthase (EC 3.6.1.-), encoded by WP_047044240.1.
Subsystem: Vitamins and Cofactor Biosynthesis

- ATP + CoA + Propionate (n-C3:0) → AMP + Propanoyl-CoA + Diphosphate in the cytosol. Acetyl-CoA synthase (propionate) (EC 6.2.1.17), encoded by WP_047042840.1 or WP_047043359.1.
- CoA + NAD+ + (S)-Methylmalonate semialdehyde → CO2 + NADH + Propanoyl-CoA in the cytosol. (S)-Methylmalonate semialdehyde:NAD+ oxidoreductase (CoA-propanoylating) (EC 1.2.1.27), encoded by WP_047044605.1.
Subsystem: Propanoate metabolism

- 5-amino-1-(5-phospho-D-ribosyl)imidazole + CO2 ⇌ 5-amino-1-(5-phospho-D-ribosyl)imidazole-4-carboxylate + H+ in the cytosol. Phosphoribosylaminoimidazole carboxylase (EC 4.1.1.21), no gene assigned.
Subsystem: IMP Biosynthesis

- D-Glyceraldehyde + H+ + NADPH → Glycerol + NADP+ in the cytosol. Alcohol dehydrogenase  glycerol  NADP (EC 1.1.1.72), encoded by WP_047049768.1.
- D-Glyceraldehyde + H2O + NAD+ → (R)-Glycerate + 2 H+ + NADH in the cytosol. D-Glyceraldehyde dehydrogenase (EC 1.2.1.3), encoded by WP_047044322.1 or WP_075202543.1.
Subsystem: Glycerolipid metabolism

- Formaldehyde + H2O + NAD+ → Formate + 2 H+ + NADH in the cytosol. Aldehyde dehydrogenase  formaldehyde  NAD (EC 1.2.1.46), encoded by WP_047044320.1 or WP_047044322.1.
Subsystem: Redox Metabolism

- L-Arginine + H2O → Ornithine + Urea in the cytosol. Arginase (EC 3.5.3.1), encoded by WP_047050019.1.
Subsystem: Urea cycle/amino group metabolism

- Betaine aldehyde + H2O + NAD+ → Glycine betaine + 2 H+ + NADH in the cytosol. Betaine-aldehyde dehydrogenase (EC 1.2.1.8), encoded by WP_047044322.1.
Subsystem: Glycine, serine and threonine metabolism

- Betaine aldehyde + H2O + NADP+ → Glycine betaine + 2 H+ + NADPH in the cytosol. Betaine-aldehyde dehydrogenase (EC 1.2.1.8), encoded by WP_047044322.1.
- H2O + Choline sulfate → Choline + H+ + Sulfate in the cytosol. CHOLINE-SULFATASE-RXN (EC 3.1.6.6), encoded by WP_047047704.1.
Subsystem: Alternate Carbon and Nitrogen source, Amines and Polyamines Metabolism

- ATP + H2O + Cellobiose → ADP + D-Glucose 6-phosphate + D-Glucose + H+ in the cytosol. Beta-glucoside kinase, encoded by WP_047046927.1.
Subsystem: Starch and sucrose metabolism

- Phosphate + Cellobiose ⇌ D-Glucose 1-phosphate + D-Glucose in the cytosol. Cellobiose phosphorylase (EC 2.4.1.20), encoded by WP_047049820.1.
Subsystem: Cellulose Metabolism

- Choline + NAD+ → Betaine aldehyde + H+ + NADH in the cytosol. Choline dehydrogenase (EC 1.1.1.1), encoded by WP_047042820.1.
Subsystem: Other Amino Acid Metabolism

- CMP + CTP ⇌ 2 CDP in the cytosol. Adenylate kinase, encoded by WP_047045061.1.
- CTP + DCMP ⇌ CDP + DCDP in the cytosol. Adenylate kinase, encoded by WP_047045061.1.
Subsystem: Nucleotides

- DCMP + H+ + H2O ⇌ DUMP + Ammonium in the cytosol. DCMP deaminase (EC 3.5.4.12), encoded by WP_047042243.1.
Subsystem: Pyrimidine metabolism

- Dihydroneopterin → Glycolaldehyde + 2 Amino 4 hydroxy 6 hydroxymethyl 7 8 dihydropteridine in the cytosol. Dihydroneopterin aldolase, encoded by WP_047045177.1.
Subsystem: Folate biosynthesis

- GTP + 3 H2O → Formate + 2 H+ + Diphosphate + 2 5 Diamino 6 hydroxy 4 5 phosphoribosylamino pyrimidine in the cytosol. GTP cyclohydrolase II, encoded by WP_047049935.1 or WP_084705500.1.
- H+ + H2O + 2 5 Diamino 6 hydroxy 4 5 phosphoribosylamino pyrimidine → 5-Amino-6-(5'-phosphoribosylamino)uracil + Ammonium in the cytosol. Diaminohydroxyphosphoribosylaminopyrimidine deaminase, no gene assigned.
Subsystem: Riboflavin metabolism

- H+ + NADH + 6,7-Dihydrobiopterin → NAD+ + Tetrahydrobiopterin in the cytosol. 6,7-dihydropteridine reductase (EC 1.5.1.34), encoded by WP_047043302.1.
Subsystem: Tetrahydrobiopterin

- H2O + 2-Methylprop-2-enoyl-CoA → (S)-3-Hydroxyisobutyryl-CoA in the cytosol. 3-hydroxyacyl-CoA dehydratase (3-hydroxyisobutyryl-CoA) (mitochondria) (EC 4.2.1.17), no gene assigned.
Subsystem: Valine, leucine and isoleucine degradation

- ATP + CoA + Hexadecanoate (n-C16:0) → AMP + Palmitoyl-CoA (n-C16:0CoA) + Diphosphate in the cytosol. Fatty acid  CoA ligase  hexadecanoate (EC 6.2.1.3), encoded by WP_047048360.1.
- ATP + CoA + Octadecanoate (n-C18:0) → AMP + Diphosphate + Stearoyl-CoA (n-C18:0CoA) in the cytosol. Fatty acid  CoA ligase  octadecanoate (EC 6.2.1.3), no gene assigned.
Subsystem: Fatty acid activation

- D-Fructose 1-phosphate ⇌ Dihydroxyacetone phosphate + D-Glyceraldehyde in the cytosol. D Fructose 1 phosphate D glyceraldehyde 3 phosphate lyase (EC 4.1.2.13), no gene assigned.
- NAD+ + D-Sorbitol → D-Fructose + H+ + NADH in the cytosol. D sorbitol dehydrogenase  D fructose producing (EC 1.1.1.15), no gene assigned.
Subsystem: Fructose and mannose metabolism

- 4-Aminobutanoate [cytosol] + L-Glutamate [extracellular space] ⇌ L-Glutamate [cytosol] + 4-Aminobutanoate [extracellular space]. 4-aminobutyrate/glutamate antiport, no gene assigned.
Subsystem: Putative Transporters

- Glyoxylate + H2O + NAD+ → 2 H+ + NADH + Oxalate in the cytosol. Glyoxylate oxidase, encoded by WP_047044322.1 or WP_075202543.1.
- Glyoxylate + L-Serine ⇌ Glycine + Hydroxypyruvate in the cytosol. Serine-glyoxilate aminotransferase (EC 2.6.1.45), no gene assigned.
Subsystem: Glyoxylate and dicarboxylate metabolism

- (R)-S-Lactoylglutathione ⇌ Reduced glutathione + Methylglyoxal in the cytosol. Glyoxalase I; Ni-dependent (EC 4.4.1.5), encoded by WP_047048259.1.
Subsystem: Calvin cycle/Pentose phosphate pathway

- 2 Reduced glutathione + Hydrogen peroxide → Oxidized glutathione + 2 H2O in the cytosol. Glutathione peridoxase (EC 1.11.1.9), encoded by WP_084705506.1.
Subsystem: Glutathione metabolism

- CO2 + H2O ⇌ H+ + Bicarbonate in the cytosol. HCO3 equilibration reaction (EC 4.2.1.1), encoded by WP_047049838.1 (can also be spontaneous).
Subsystem: Butanoate metabolism

- 2-Hydroxyhepta-2-4-dienedioate ⇌ 2-Oxohept-3-ene-1,7-dioate in the cytosol. 2-hydroxyhepta-2,4-diene-1,7-dioate isomerase, encoded by WP_047041983.1.
Subsystem: Tyrosine metabolism

- Myo-Inositol + NAD+ → H+ + NADH + 2-Inosose in the cytosol. Inositol 2-dehydrogenase (EC 1.1.1.18), encoded by WP_047045298.1.
Subsystem: Central Metabolism

- Acetyl-CoA + 17 H+ + 6 Malonyl-CoA + 12 NADPH → 6 CO2 + 7 CoA + 5 H2O + 12 NADP+ + Tetradecanoate (n-C14:0) in the cytosol. B-ketoacyl synthetase (n-C14:0) (EC 2.3.1.41), encoded by WP_047046599.1 and WP_047048309.1.
Subsystem: Lipids

- Acetyl-CoA + 20 H+ + 7 Malonyl-CoA + 14 NADPH → 7 CO2 + 8 CoA + 6 H2O + Hexadecanoate (n-C16:0) + 14 NADP+ in the cytosol. B-ketoacyl synthetase (palmitate, n-C16:0) (EC 2.3.1.85), encoded by WP_047046599.1 and WP_047048309.1.
Subsystem: Fatty acid elongation

- Potassium [cytosol] + H+ [extracellular space] → H+ [cytosol] + Potassium [extracellular space]. Potassium transport out via proton antiport, encoded by WP_047042531.1 or WP_047042533.1 or WP_047042536.1 or WP_047042538.1.
Subsystem: Channel-type facilitator

- H+ + H2O + 5-Methylcytosine ⇌ Ammonium + Thymine in the cytosol. 5-Methylcytosine aminohydrolase (EC 3.5.4.1), encoded by WP_075202561.1.
Subsystem: Nucleotide Metabolism

- 2-C-methyl-D-erythritol 2,4-cyclodiphosphate + H+ → 1-hydroxy-2-methyl-2-(E)-butenyl 4-diphosphate + H2O in the cytosol. 2C-methyl-D-erythritol 2,4 cyclodiphosphate dehydratase, encoded by WP_047048677.1.
Subsystem: Polyprenyl Metabolism

- D-Glucose 6-phosphate → 1D-myo-Inositol 1-phosphate in the cytosol. Myo Inositol 1 phosphate synthase (EC 5.5.1.4), no gene assigned.
Subsystem: Inositol phosphate metabolism

- H+ + Ammonia ⇌ Ammonium in the cytosol. Ammomnium proton dissociation, spontaneous (no gene).
Subsystem: Other

- ATP + H2O → ADP + H+ + Phosphate in the cytosol. Nucleoside-triphosphatase (ATP) (EC 3.6.4.9), encoded by WP_047044859.1 or WP_047045515.1 or WP_052771910.1.
- ATP + H2O → ADP + H+ + Phosphate in the cytosol. ATP maintenance requirement (EC 3.6.1.15, 3.6.1.3, 3.6.1.5), spontaneous (no gene).
Subsystem: Biomass and maintenance functions

- Nitrate + Reduced thioredoxin → H2O + Nitrite + Oxidized thioredoxin in the cytosol. NTRARz, encoded by WP_047048612.1.
Subsystem: Nitrite metabolism

- Phenylacetic acid [extracellular space] ⇌ Phenylacetic acid [periplasm]. Phenylacetic acid transport via outer membrane porin, encoded by WP_047042250.1 or WP_047045252.1 or WP_047046919.1.
Subsystem: Aromatic Acid Breakdown

- O2 + L-Phenylalanine + Tetrahydrobiopterin → H2O + L-Tyrosine + 6,7-Dihydrobiopterin in the cytosol. L-Phenylalanine,tetrahydrobiopterin:oxygen oxidoreductase (4-hydroxylating) Phenylalanine, tyrosine and tryptophan biosynthesis EC:1.14.16.1, encoded by WP_047043361.1.
Subsystem: Homogentisate Pathway

- ATP + Diphosphate → ADP + Inorganic triphosphate in the cytosol. Polyphosphate kinase, encoded by WP_084705495.1.
- ATP + Phosphate → ADP + Diphosphate in the cytosol. Polyphosphate kinase, encoded by WP_084705495.1.
Subsystem: Respiration

- O2 + Pyridoxine → Hydrogen peroxide + Pyridoxal in the cytosol. Pyridoxine oxidase (EC 1.4.3.5), encoded by WP_047044426.1.
Subsystem: Vitamin B6 metabolism

- H2O + Raffinose → D-Fructose + Melibiose in the periplasm. Raffinose hydrolase (EC 3.2.1.26), no gene assigned.
Subsystem: Alternate Carbon source

- H+ [extracellular space] + D-Sorbitol [extracellular space] → H+ [cytosol] + D-Sorbitol [cytosol]. D sorbitol transport in via proton symport, encoded by WP_047043276.1.
Subsystem: Secondary transporters

- ATP [cytosol] + H2O [cytosol] + Succinate [extracellular space] → ADP [cytosol] + H+ [cytosol] + Phosphate [cytosol] + Succinate [cytosol]. Succinate transport via ABC system, encoded by WP_047045289.1.
Subsystem: SUCC transport

- Succinate [cytosol] + Fumarate [extracellular space] ⇌ Fumarate [cytosol] + Succinate [extracellular space]. Succinate:fumarate antiporter, encoded by WP_047044123.1.
Subsystem: FUM transport

- 4 H+ + 3 NADPH + Sulfite → 3 H2O + Hydrogen sulfide + 3 NADP+ in the cytosol. Sulfite reductase  NADPH2 (EC 1.8.1.2), encoded by WP_047049794.1.
Subsystem: Phosphate and sulfur

- DTDP-L-rhamnose + NADP+ ⇌ DTDP-4-dehydro-6-deoxy-L-mannose + H+ + NADPH in the cytosol. DTDP-4-dehydrorhamnose reductase (EC 1.1.1.133), encoded by WP_047049281.1.
Subsystem: Lipopolysaccharide biosynthesis

- DUMP + Reduced FMN + 5,10-Methylenetetrahydrofolate → DTMP + FMN + 5,6,7,8-Tetrahydrofolate in the cytosol. TMDSf (EC 2.1.1.45), no gene assigned.
Subsystem: Nucleotide interconversion

- H2O + Thiamin → 4-Amino-5-hydroxymethyl-2-methylpyrimidine + 4-Methyl-5-(2-hydroxyethyl)-thiazole + H+ in the cytosol. Thiaminase (EC 3.5.99.2), encoded by WP_047047110.1.
Subsystem: Thiamine metabolism

- 2-Oxoglutarate + L-Tryptophan ⇌ L-Glutamate + Indolepyruvate in the cytosol. Tryptophan transaminase (EC 2.6.1.27), encoded by WP_047047127.1 or WP_047049626.1 or WP_047049741.1.
Subsystem: Tryptophan metabolism